Organism: Devosia enhydra. Proteins placed by automatic annotation (unreviewed entries).

Sub-pathway: L-serine from 3-phospho-D-glycerate
Step 1 of 3: phosphoglycerate dehydrogenase (EC 1.1.1.95); 2-oxoglutarate reductase (EC 1.1.1.399). Genes: SAMN02983003_1710 (A0A1K2HX55)
  (2R)-3-phosphoglycerate + NAD(+) = 3-phosphooxypyruvate + NADH + H(+) [RHEA:12641]
  (R)-2-hydroxyglutarate + NAD(+) = 2-oxoglutarate + NADH + H(+) [RHEA:49612]
Step 2 of 3: phosphoserine transaminase (EC 2.6.1.52). Genes: SAMN02983003_1711 (A0A1K2HWV0)
  O-phospho-L-serine + 2-oxoglutarate = 3-phosphooxypyruvate + L-glutamate [RHEA:14329]
  4-(phosphooxy)-L-threonine + 2-oxoglutarate = (R)-3-hydroxy-2-oxo-4-phosphooxybutanoate + L-glutamate [RHEA:16573]
Step 3 of 3: phosphoserine phosphatase (EC 3.1.3.3). Genes: SAMN02983003_1282 (A0A1K2HVM8)
  O-phospho-D-serine + H2O = D-serine + phosphate [RHEA:24873]
  O-phospho-L-serine + H2O = L-serine + phosphate [RHEA:21208]

Pathway: L-serine biosynthesis (amino-acid biosynthesis) in Devosia enhydra.
